L-tryptophan biosynthesis in Raineya orbicola

Class: Amino-acid biosynthesis. Proteins placed by automatic annotation (unreviewed entries).

Sub-pathway: L-tryptophan from chorismate
Step 2 of 5: anthranilate phosphoribosyltransferase (EC 2.4.2.18). Genes: trpD (Rain11_2110, A0A2N3IAF3)
  N-(5-phospho-beta-D-ribosyl)anthranilate + diphosphate = 5-phospho-alpha-D-ribose 1-diphosphate + anthranilate [RHEA:11768]
Step 3 of 5: phosphoribosylanthranilate isomerase (EC 5.3.1.24). Genes: trpF (Rain11_0411, A0A2N3IJM7)
  N-(5-phospho-beta-D-ribosyl)anthranilate = 1-(2-carboxyphenylamino)-1-deoxy-D-ribulose 5-phosphate [RHEA:21540]
Step 4 of 5: indole-3-glycerol-phosphate synthase (EC 4.1.1.48). Genes: trpC (Rain11_2287, A0A2N3I8V9)
  1-(2-carboxyphenylamino)-1-deoxy-D-ribulose 5-phosphate + H(+) = (1S,2R)-1-C-(indol-3-yl)glycerol 3-phosphate + CO2 + H2O [RHEA:23476]
Step 5 of 5: tryptophan synthase (EC 4.2.1.20). Genes: trpA (Rain11_2669, A0A2N3HY05), trpB (Rain11_0992, A0A2N3IHZ4)
  (1S,2R)-1-C-(indol-3-yl)glycerol 3-phosphate + L-serine = D-glyceraldehyde 3-phosphate + L-tryptophan + H2O [RHEA:10532]
